Selenocysteinyl-tRNA(Sec) biosynthesis in Candidatus Midichloria mitochondrii IricVA

Class: Aminoacyl-tRNA biosynthesis. Proteins placed by automatic annotation (unreviewed entries).

Sub-pathway: L-seryl-tRNA(Sec) from L-serine and tRNA(Sec)
Step 1 of 1: serine--tRNA ligase (EC 6.1.1.11). Genes: serS (midi_00396, F7XVK7)
  tRNA(Sec) + L-serine + ATP = L-seryl-tRNA(Sec) + AMP + diphosphate + H(+) [RHEA:42580]
  tRNA(Ser) + L-serine + ATP = L-seryl-tRNA(Ser) + AMP + diphosphate + H(+) [RHEA:12292]
